Glycerolipid metabolism - Capnocytophaga sp. H4358
KEGG pathway caph00561
Organism: Capnocytophaga sp. H4358 (Prokaryotes > Bacteria > Bacteroidota > Capnocytophaga)
Genes are placed on KEGG's reference pathway by orthology. The organism may not use every step.
Class: Metabolism > Lipid metabolism

Reactions:
- 1-Acyl-sn-glycerol 3-phosphate => Phosphatidate. Phosphatidate + CoA <=> 1-Acyl-sn-glycerol 3-phosphate + Acyl-CoA (R02241, EC 2.3.1.51). Catalysed by 1-acyl-sn-glycerol-3-phosphate acyltransferase: CGC49_07530, CGC49_08825.
- 1,2-Diacyl-sn-glycerol => Phosphatidate. ATP + 1,2-Diacyl-sn-glycerol <=> ADP + Phosphatidate (R02240, EC 2.7.1.107). Catalysed by diacylglycerol kinase (ATP): CGC49_04710.
